Selenocysteinyl-tRNA(Sec) biosynthesis in Rhizobium favelukesii

Class: Aminoacyl-tRNA biosynthesis. Proteins placed by automatic annotation (unreviewed entries).

Sub-pathway: L-seryl-tRNA(Sec) from L-serine and tRNA(Sec)
Step 1 of 1: serine--tRNA ligase (EC 6.1.1.11). Genes: serS (LPU83_1878, W6RB36)
  tRNA(Ser) + L-serine + ATP = L-seryl-tRNA(Ser) + AMP + diphosphate + H(+) [RHEA:12292]
  tRNA(Sec) + L-serine + ATP = L-seryl-tRNA(Sec) + AMP + diphosphate + H(+) [RHEA:42580]

Sub-pathway: selenocysteinyl-tRNA(Sec) from L-seryl-tRNA(Sec) (bacterial route)
Step 1 of 1: L-seryl-tRNA(Sec) selenium transferase (EC 2.9.1.1). Genes: selA (LPU83_pLPU83d_0670, W6S777)
  L-seryl-tRNA(Sec) + selenophosphate + H(+) = L-selenocysteinyl-tRNA(Sec) + phosphate [RHEA:22728]
